CDP-diacylglycerol biosynthesis in Sphingobium herbicidovorans NBRC 16415

Class: Phospholipid metabolism. Proteins placed by automatic annotation (unreviewed entries).

Sub-pathway: CDP-diacylglycerol from sn-glycerol 3-phosphate
Step 3 of 3: phosphatidate cytidylyltransferase (EC 2.7.7.41). Genes: BV98_000282 (A0A086PF63)
  a 1,2-diacyl-sn-glycero-3-phosphate + CTP + H(+) = a CDP-1,2-diacyl-sn-glycerol + diphosphate [RHEA:16229]
